A KEGG organism pathway
Organism: Thermostichus vulcanus (Prokaryotes > Bacteria > Cyanobacteriota > Thermostichus)
Projected from a reference pathway through KEGG orthologs, so not all of it need apply to this organism.

[Reaction sequence 1]
1. D-Glucose 1-phosphate => dTDP-glucose. dTTP + D-Glucose 1-phosphate <=> Diphosphate + dTDP-glucose (R02328, EC 2.7.7.24). Catalysed by glucose-1-phosphate thymidylyltransferase: rfbA (NIES2134_120130).
2. dTDP-glucose => dTDP-4-oxo-6-deoxy-D-glucose. dTDP-glucose <=> dTDP-4-oxo-6-deoxy-D-glucose + H2O (R06513, EC 4.2.1.46). Catalysed by dTDP-glucose 4,6-dehydratase: rfbB_2 (NIES2134_120140).
3. dTDP-4-oxo-6-deoxy-D-glucose <=> dTDP-4-dehydro-beta-L-rhamnose (R06514, EC 5.1.3.13). Catalysed by dTDP-4-dehydrorhamnose 3,5-epimerase: rfbC (NIES2134_120120).
4. dTDP-4-dehydro-beta-L-rhamnose => dTDP-L-rhamnose. dTDP-L-rhamnose + NADP+ <=> dTDP-4-dehydro-beta-L-rhamnose + NADPH + H+ (R02777, EC 1.1.1.133). Catalysed by dTDP-4-dehydrorhamnose reductase: rfbD (NIES2134_109660).

The pathway described above: Polyketide sugar unit biosynthesis - Thermostichus vulcanus
KEGG pathway tvn00523
Class: Metabolism > Metabolism of terpenoids and polyketides

[Modules complete in this genome]
- dTDP-L-Rha biosynthesis, Glc-1P => dTDP-L-Rha (M00793)
